Pathway: Glycolysis / Gluconeogenesis - Methylocystis bryophila
KEGG pathway mbry00010
Organism: Methylocystis bryophila (Prokaryotes > Bacteria > Alphaproteobacteria > Methylocystis)
Genes are placed on KEGG's reference pathway by orthology. The organism may not use every step.
Class: Metabolism > Carbohydrate metabolism

Glycolysis (Embden-Meyerhof pathway), glucose => pyruvate (module M00001, complete in this genome)
Step 1: alpha-D-Glucose => alpha-D-Glucose 6-phosphate. ATP + alpha-D-Glucose <=> ADP + alpha-D-Glucose 6-phosphate (R01786, EC 2.7.1.2). Catalysed by glucokinase: B1812_15765.
Step 2: alpha-D-Glucose 6-phosphate <=> D-Fructose 6-phosphate (R13199, EC 5.3.1.9). Catalysed by glucose-6-phosphate isomerase: B1812_03175; transaldolase / glucose-6-phosphate isomerase: B1812_07720.
Step 3: D-Fructose 6-phosphate => D-Fructose 1,6-bisphosphate. ATP + D-Fructose 6-phosphate <=> ADP + D-Fructose 1,6-bisphosphate (R00756, EC 2.7.1.11). Catalysed by ATP-dependent phosphofructokinase / diphosphate-dependent phosphofructokinase: B1812_09340.
Step 4: D-Fructose 1,6-bisphosphate <=> Glycerone phosphate + D-Glyceraldehyde 3-phosphate (R01068, EC 4.1.2.13). Catalysed by fructose-bisphosphate aldolase, class I: B1812_09170; fructose-bisphosphate aldolase, class II: B1812_11395.
Step 5: Glycerone phosphate <=> D-Glyceraldehyde 3-phosphate. D-Glyceraldehyde 3-phosphate <=> Glycerone phosphate (R01015, EC 5.3.1.1). Catalysed by triosephosphate isomerase (TIM): B1812_03480.
Step 6: D-Glyceraldehyde 3-phosphate <=> 3-Phospho-D-glyceroyl phosphate. D-Glyceraldehyde 3-phosphate + Orthophosphate + NAD+ <=> 3-Phospho-D-glyceroyl phosphate + NADH + H+ (R01061, EC 1.2.1.12). Catalysed by glyceraldehyde 3-phosphate dehydrogenase (phosphorylating): B1812_12285.
Step 7: 3-Phospho-D-glyceroyl phosphate <=> 3-Phospho-D-glycerate. ATP + 3-Phospho-D-glycerate <=> ADP + 3-Phospho-D-glyceroyl phosphate (R01512, EC 2.7.2.3). Catalysed by phosphoglycerate kinase: B1812_12300.
Step 8: 3-Phospho-D-glycerate <=> 2-Phospho-D-glycerate. 2-Phospho-D-glycerate <=> 3-Phospho-D-glycerate (R01518, EC 5.4.2.11). Catalysed by 2,3-bisphosphoglycerate-dependent phosphoglycerate mutase: B1812_08650; 2,3-bisphosphoglycerate-dependent phosphoglycerate mutase: B1812_20140.
Step 9: 2-Phospho-D-glycerate <=> Phosphoenolpyruvate. 2-Phospho-D-glycerate <=> Phosphoenolpyruvate + H2O (R00658, EC 4.2.1.11). Catalysed by enolase 1/2/3: B1812_10045.
Step 10: Phosphoenolpyruvate => Pyruvate. ATP + Pyruvate <=> ADP + Phosphoenolpyruvate (R00200, EC 2.7.1.40). Catalysed by pyruvate kinase: B1812_06770, B1812_06945.

Pyruvate oxidation, pyruvate => acetyl-CoA (module M00307, complete in this genome)
Step 1: Pyruvate + Thiamin diphosphate => 2-(alpha-Hydroxyethyl)thiamine diphosphate. Pyruvate + Thiamin diphosphate <=> 2-(alpha-Hydroxyethyl)thiamine diphosphate + CO2 (R00014, EC 1.2.4.1). Catalysed by pyruvate dehydrogenase E1 component subunit alpha: B1812_18235; pyruvate dehydrogenase E1 component subunit beta: B1812_18230.
Step 2: 2-(alpha-Hydroxyethyl)thiamine diphosphate + Enzyme N6-(lipoyl)lysine <=> [Dihydrolipoyllysine-residue acetyltransferase] S-acetyldihydrolipoyllysine + Thiamin diphosphate (R03270, EC 1.2.4.1). Catalysed by pyruvate dehydrogenase E1 component subunit alpha: B1812_18235; pyruvate dehydrogenase E1 component subunit beta: B1812_18230.
Step 3: [Dihydrolipoyllysine-residue acetyltransferase] S-acetyldihydrolipoyllysine <=> Acetyl-CoA + Enzyme N6-(dihydrolipoyl)lysine. Acetyl-CoA + Enzyme N6-(dihydrolipoyl)lysine <=> CoA + [Dihydrolipoyllysine-residue acetyltransferase] S-acetyldihydrolipoyllysine (R02569, EC 2.3.1.12). Catalysed by pyruvate dehydrogenase E2 component (dihydrolipoyllysine-residue acetyltransferase): B1812_10465.
  Alternative to steps 1-3: Pyruvate => Acetyl-CoA. Pyruvate + CoA + NAD+ <=> Acetyl-CoA + CO2 + NADH + H+ (R00209, EC 1.2.1.104). Catalysed by pyruvate dehydrogenase E1 component subunit alpha: B1812_18235; pyruvate dehydrogenase E1 component subunit beta: B1812_18230; dihydrolipoyl dehydrogenase: B1812_15670, B1812_17770; pyruvate dehydrogenase E2 component (dihydrolipoyllysine-residue acetyltransferase): B1812_10465.
Step 4: Enzyme N6-(dihydrolipoyl)lysine <=> Enzyme N6-(lipoyl)lysine. Enzyme N6-(dihydrolipoyl)lysine + NAD+ <=> Enzyme N6-(lipoyl)lysine + NADH + H+ (R07618, EC 1.8.1.4). Catalysed by dihydrolipoyl dehydrogenase: B1812_15670, B1812_17770.

Further reactions
  Oxaloacetate => Phosphoenolpyruvate. ATP + Oxaloacetate <=> ADP + Phosphoenolpyruvate + CO2 (R00341, EC 4.1.1.49). Catalysed by phosphoenolpyruvate carboxykinase (ATP): B1812_19060.
  beta-D-Glucose => beta-D-Glucose 6-phosphate. ATP + beta-D-Glucose <=> ADP + beta-D-Glucose 6-phosphate (R01600, EC 2.7.1.2). Catalysed by glucokinase: B1812_15765.
  alpha-D-Glucose 6-phosphate <=> beta-D-Glucose 6-phosphate (R02739, EC 5.3.1.9). Catalysed by glucose-6-phosphate isomerase: B1812_03175; transaldolase / glucose-6-phosphate isomerase: B1812_07720.
  alpha-D-Glucose 6-phosphate <=> beta-D-Fructose 6-phosphate (R02740, EC 5.3.1.9). Catalysed by glucose-6-phosphate isomerase: B1812_03175; transaldolase / glucose-6-phosphate isomerase: B1812_07720.
  D-Fructose 6-phosphate <=> D-Fructose 1,6-bisphosphate. Diphosphate + D-Fructose 6-phosphate <=> Orthophosphate + D-Fructose 1,6-bisphosphate (R00764, EC 2.7.1.90). Catalysed by ATP-dependent phosphofructokinase / diphosphate-dependent phosphofructokinase: B1812_09340.
  Pyruvate <=> Phosphoenolpyruvate. ATP + Pyruvate + H2O <=> AMP + Phosphoenolpyruvate + Orthophosphate (R00199, EC 2.7.9.2). Catalysed by pyruvate, water dikinase: B1812_18215.
  Pyruvate <=> Phosphoenolpyruvate. ATP + Pyruvate + Orthophosphate <=> AMP + Phosphoenolpyruvate + Diphosphate (R00206, EC 2.7.9.1). Catalysed by pyruvate, orthophosphate dikinase: B1812_03055.
  Acetate => Acetyl-CoA. ATP + Acetate + CoA <=> AMP + Diphosphate + Acetyl-CoA (R00235, EC 6.2.1.1). Catalysed by acetyl-CoA synthetase: B1812_11570.
  Acetaldehyde <=> Acetate. Acetaldehyde + NAD+ + H2O <=> Acetate + NADH + H+ (R00710, EC 1.2.1.3). Catalysed by aldehyde dehydrogenase (NAD+): B1812_01610.
  Acetaldehyde <=> Acetate. Acetaldehyde + NADP+ + H2O <=> Acetate + NADPH + H+ (R00711, EC 1.2.1.-). Catalysed by aldehyde dehydrogenase: B1812_07075, B1812_13450.
  Ethanol <=> Acetaldehyde. Ethanol + NADP+ <=> Acetaldehyde + NADPH + H+ (R00746, EC 1.1.1.2). Catalysed by alcohol dehydrogenase (NADP+): B1812_03385.
  Ethanol <=> Acetaldehyde. Ethanol + NAD+ <=> Acetaldehyde + NADH + H+ (R00754, EC 1.1.1.1). Catalysed by alcohol dehydrogenase, propanol-preferring: B1812_18345.
  D-Glucose 1-phosphate <=> alpha-D-Glucose 6-phosphate (R00959, EC 5.4.2.2). Catalysed by phosphomannomutase / phosphoglucomutase: B1812_02305.
  Ethanol <=> Acetaldehyde. Ethanol + 2 Ferricytochrome cL <=> Acetaldehyde + 2 Ferrocytochrome cL + 2 H+ (R09127, EC 1.1.2.7). Catalysed by methanol dehydrogenase (cytochrome c) subunit 1: B1812_04775.

Modules complete in this genome
  Glycolysis, core module involving three-carbon compounds (M00002)
  Glycolysis (Embden-Meyerhof pathway), glucose => pyruvate (M00001)
  Pyruvate oxidation, pyruvate => acetyl-CoA (M00307)
